One subsystem of AGORA2 Brachyspira aalborgi PC3714II, a genome-scale metabolic model of Brachyspira aalborgi PC3714II, version 2.01: 10 reactions and 8 genes.

1. 3,4-Dihydroxy-2-butanone-4-phosphate synthase, EC 4.1.99.12
   D-ribulose 5-phosphate(2-) -> 3,4-dihydroxy-2-butanone 4-phosphate + Formate + H+  (cytosol)
   Genes: Brachyspira_aalborgi_PC3714II__.RAST.CDS.1743 and Brachyspira_aalborgi_PC3714II__.RAST.CDS.1743

2. riboflavin synthase, EC 2.5.1.9
   4-(1-D-Ribitylamino)-5-aminouracil + 3,4-dihydroxy-2-butanone 4-phosphate -> 6,7-Dimethyl-8-(1-D-ribityl)lumazine + 2 H2O + phosphate  (cytosol)
   Genes: Brachyspira_aalborgi_PC3714II__.RAST.CDS.1744

3. riboflavin synthase, EC 2.5.1.9
   2 6,7-Dimethyl-8-(1-D-ribityl)lumazine -> 4-(1-D-Ribitylamino)-5-aminouracil + Riboflavin  (cytosol)
   Genes: Brachyspira_aalborgi_PC3714II__.RAST.CDS.1742

4. Riboflavin Kinase, EC 2.7.1.26
   ATP + Riboflavin -> ADP + FMN + H+  (cytosol)
   Genes: Brachyspira_aalborgi_PC3714II__.RAST.CDS.2109 and Brachyspira_aalborgi_PC3714II__.RAST.CDS.2109

5. FMN Adenylyltransferase, EC 2.7.7.2
   ATP + FMN + H+ -> FAD + Diphosphate  (cytosol)
   Genes: Brachyspira_aalborgi_PC3714II__.RAST.CDS.2109 and Brachyspira_aalborgi_PC3714II__.RAST.CDS.2109

6. GTP cyclohydrolase II, EC 3.5.4.25
   GTP + 3 H2O -> 2,5-Diamino-6-hydroxy-4-(5-phosphoribosylamino)-pyrimidine + Formate + 2 H+ + Diphosphate  (cytosol)
   Genes: Brachyspira_aalborgi_PC3714II__.RAST.CDS.1743

7. diaminohydroxyphosphoribosylaminopyrimidine deaminase, EC 3.5.4.26
   2,5-Diamino-6-hydroxy-4-(5-phosphoribosylamino)-pyrimidine + H2O + H+ -> 5-Amino-6-(5-phosphoribosylamino)uracil + Ammonium  (cytosol)
   Genes: Brachyspira_aalborgi_PC3714II__.RAST.CDS.1741 and Brachyspira_aalborgi_PC3714II__.RAST.CDS.1741

8. 5-amino-6-(5-phosphoribosylamino)uracil reductase, EC 1.1.1.193
   5-Amino-6-(5-phosphoribosylamino)uracil + H+ + NADPH -> 5-Amino-6-(5-phosphoribitylamino)uracil + NADP+  (cytosol)
   Genes: Brachyspira_aalborgi_PC3714II__.RAST.CDS.1741

9. pyrimidine phosphatase, EC 3.1.3.-
   5-Amino-6-(5-phosphoribitylamino)uracil + H2O -> 4-(1-D-Ribitylamino)-5-aminouracil + phosphate  (cytosol)

10. 5-Nucleotidase (dTMP), EC 3.1.3.35, 3.1.3.5, 3.1.3.89
   H2O + NMN -> phosphate + N-Ribosylnicotinamide  (cytosol)
   Genes: Brachyspira_aalborgi_PC3714II__.RAST.CDS.451 or Brachyspira_aalborgi_PC3714II__.RAST.CDS.1396 or Brachyspira_aalborgi_PC3714II__.RAST.CDS.450

Genes: Brachyspira_aalborgi_PC3714II__.RAST.CDS.1741, Brachyspira_aalborgi_PC3714II__.RAST.CDS.1743, Brachyspira_aalborgi_PC3714II__.RAST.CDS.2109, Brachyspira_aalborgi_PC3714II__.RAST.CDS.451, Brachyspira_aalborgi_PC3714II__.RAST.CDS.1396, Brachyspira_aalborgi_PC3714II__.RAST.CDS.450, Brachyspira_aalborgi_PC3714II__.RAST.CDS.1744, Brachyspira_aalborgi_PC3714II__.RAST.CDS.1742

Subsystem: Vitamin B2 metabolism